Folate biosynthesis in Beijerinckia indica subsp indica ATCC 9039
Subsystem of EMBL GEMs Beijerinckia indica subsp indica ATCC 9039, a genome-scale metabolic model of Beijerinckia indica subsp indica ATCC 9039. It holds 3 reactions and 3 genes.
The model file names no subsystems; reactions are grouped by the subsystem or pathway that their identifiers have in BiGG, VMH, KEGG or MetaCyc, so a group may be only a fragment of its pathway.

reaction | equation | compartment | EC | gene rule | PMID
Dihydroneopterin aldolase | Dihydroneopterin => Glycolaldehyde + 2 Amino 4 hydroxy 6 hydroxymethyl 7 8 dihydropteridine | cytosol | - | WP_012383162.1 | -
Dihydropteroate synthase | 4-Aminobenzoate + 2 Amino 4 hydroxy 6 hydroxymethyl 7 8 dihydropteridine => Dihydropteroate + H2O | cytosol | - | WP_012383163.1 | -
PABB | Chorismate + Ammonium => 4-amino-4-deoxychorismate + H2O | cytosol | 2.6.1.85 | WP_041778507.1 | -